MapMan bin: Protein homeostasis > ubiquitin-proteasome system > N-degron pathways > Arg/N-degron pathway > N-terminal modification > Nt-glutamine amidase (NTAQ)
Species: Setaria italica
Database: MapMan bin assignment (PLAZA 5.0)
Identifier: 19.2.1.2.1.3
Parent bin: Protein homeostasis > ubiquitin-proteasome system > N-degron pathways > Arg/N-degron pathway > N-terminal modification

Genes assigned to this bin (1):
- Seita.3G258500
